# ARHGAP28
Organism: Homo sapiens
Evidence: text mining, prediction, high-throughput screens or automatic expansion of pathway diagrams; not curated as such by hand
Identifier: Q9P2N2
Protein name: Rho GTPase-activating protein 28

Text-mined or predicted regulation:
- Transcription factors without a cited paper, each regulates transcription of ARHGAP28: CEBPA [JASPAR, PAZAR, DoRothEA confidence C]; CLOCK, FOXO1, HOXA9 [ReMap, DoRothEA confidence D]; CTCF, EGR1, FOXA1, FOXP1, GATA2, MITF, PRDM14, RUNX1, STAT1 [PAZAR, DoRothEA confidence D]